Protein lipoylation via endogenous pathway in Leptospira andrefontaineae

Class: Protein modification. Proteins placed by automatic annotation (unreviewed entries).

Sub-pathway: protein N(6)-(lipoyl)lysine from octanoyl-[acyl-carrier-protein]
Step 1 of 2: lipoyl(octanoyl) transferase (EC 2.3.1.181). Genes: lipB (EHO65_03250, A0A4R9HAV2)
  octanoyl-[ACP] + L-lysyl-[protein] = N(6)-octanoyl-L-lysyl-[protein] + holo-[ACP] + H(+) [RHEA:17665]
Step 2 of 2: lipoyl synthase (EC 2.8.1.8). Genes: lipA (EHO65_04350, A0A4R9HBR1)
  [[Fe-S] cluster scaffold protein carrying a second [4Fe-4S](2+) cluster] + N(6)-octanoyl-L-lysyl-[protein] + 2 oxidized [2Fe-2S]-[ferredoxin] + 2 S-adenosyl-L-methionine + 4 H(+) = [[Fe-S] cluster scaffold protein] + N(6)-[(R)-dihydrolipoyl]-L-lysyl-[protein] + 4 Fe(3+) + 2 hydrogen sulfide + 2 5'-deoxyadenosine + 2 L-methionine + 2 reduced [2Fe-2S]-[ferredoxin] [RHEA:16585]
